Asparagine biosynthesis in Halostagnicola larsenii XH-48

Genome GCF_000517625.1 (Euryarchaeota); 1 of 2 orthologous groups present.

- AsnB, Asparagine synthetase B (glutamine-hydrolyzing) (COG0367; EC 6.3.5.4): HALLA_RS06285 (WP_049952584.1, 377 aa), HALLA_RS08740 (WP_049952991.1, 564 aa), HALLA_RS10200 (WP_049953254.1, 602 aa)
  L-aspartate + L-glutamine + ATP + H2O = L-asparagine + L-glutamate + AMP + diphosphate + H(+)
Not found in this genome: AsnA (COG2502)
